A KEGG organism pathway
Organism: Campylobacter avium (Prokaryotes > Bacteria > Campylobacterota > Campylobacter)
The steps and any description are KEGG's general ones. This genome's genes are matched to them by orthology.

[Reactions]
L-Methionine => S-Adenosyl-L-methionine. Orthophosphate + Diphosphate + S-Adenosyl-L-methionine <=> ATP + L-Methionine + H2O (R00177, EC 2.5.1.6). Catalysed by S-adenosylmethionine synthetase: metK (CAV_1028).
3-Dehydroshikimate => 3,5-Dehydroshikimate. 3-Dehydroshikimate + NADP+ <=> 3,5-Dehydroshikimate + NADPH + H+ (R12885, EC 1.1.1.25). Catalysed by shikimate dehydrogenase: aroE (CAV_0429).

This pathway is Biosynthesis of various plant secondary metabolites - Campylobacter avium.
KEGG pathway cavi00999
Class: Metabolism > Biosynthesis of other secondary metabolites
